Organism: Gordonia oryzae. Proteins placed by automatic annotation (unreviewed entries).

Sub-pathway: (S)-ureidoglycolate from allantoate (aminidohydrolase route)
Step 1 of 1: allantoicase (EC 3.5.3.4). Genes: alc (EF294_19835, A0A3N4G1Z7)
  allantoate + H2O = (S)-ureidoglycolate + urea [RHEA:11016]

Pathway: (S)-allantoin degradation (nitrogen metabolism) in Gordonia oryzae.
